S-adenosyl-L-methionine biosynthesis in Promicromonospora sukumoe

Class: Amino-acid biosynthesis. Proteins placed by automatic annotation (unreviewed entries).

Sub-pathway: S-adenosyl-L-methionine from L-methionine
Step 1 of 1: methionine adenosyltransferase (EC 2.5.1.6). Genes: metK (FHX71_001923, A0A7W3J7Z8)
  L-methionine + ATP + H2O = S-adenosyl-L-methionine + phosphate + diphosphate [RHEA:21080]
